Organism: Floricoccus tropicus. Proteins placed by automatic annotation (unreviewed entries).

Member: UTP--glucose-1-phosphate uridylyltransferase (EC 2.7.7.9). Genes: BG261_08245 (A0A1E8GJ34)
  alpha-D-glucose 1-phosphate + UTP + H(+) = UDP-alpha-D-glucose + diphosphate [RHEA:19889]

Pathway: nucleotide-sugar metabolism (carbohydrate metabolism) in Floricoccus tropicus.
